Linear furanocoumarin biosynthesis

Organism: Erythranthe guttata
Source: Plant Reactome R-MGU-1119353; GO: coumarin biosynthetic process (GO:0009805)

Inferred computationally, by protein orthology, from the curated rice pathway; names of forms and residue numbers follow that pathway's proteins.

Parent pathway: Secondary metabolism

Steps:

(1) umbelliferone+dimethylallyl-PP->demethylsuberosin+diphosphate
Reaction: umbelliferone + DMAPP → demethylsuberosin + PPi
Takes place in: cytosol
Catalysed by: Prenyltransferase, prenyltransferase activity (EC 2.5.1)
Where:
  DMAPP = prenyl diphosphate
  Prenyltransferase = any of Migut.I00018.1, Migut.C01187.1, Homologues of prenyltransferase (LOC_OS03G09060.1)
  Homologues of prenyltransferase (LOC_OS03G09060.1) = any of Migut.B00584.1, Migut.B01155.1, Migut.B01157.1

Members (5): Migut.B00584.1, Migut.B01155.1, Migut.B01157.1, Migut.C01187.1, Migut.I00018.1